# Protein modification > phosphorylation > TKL protein kinase superfamily

Organism: Tripterygium wilfordii
Source: MapMan bin assignment (PLAZA 5.0)

Protein modification > phosphorylation > TKL protein kinase superfamily > protein kinase (LRR-I) (10):
TWI32G0560, TWI36G0403, TWI36G0519, TWI38G0744, TWI38G1136, TWI39G1216, TWI53G2145, TWI60G1272, TWI74G0043, TWI74G1182

Protein modification > phosphorylation > TKL protein kinase superfamily > LRR-X protein kinase families (22):
TWI12G0070, TWI14G0045, TWI14G1027, TWI15G0904, TWI18G0349, TWI34G0629, TWI34G1152, TWI36G1630, TWI38G0796, TWI38G2042, TWI39G1093, TWI39G1282, TWI56G0374, TWI59G0471, TWI60G0190, TWI60G0988, TWI74G1327, TWI74G1637, TWI75G1143, TWI77G0403, TWI79G0146, TWI81G0492

Protein modification > phosphorylation > TKL protein kinase superfamily > protein kinase (LRR-XI) (39):
TWI77G0318, TWI63G0396, TWI23G0691, TWI12G1195, TWI39G0899, TWI60G0126, TWI12G0471, TWI73G1297, TWI38G2399, TWI36G1158, TWI38G0295, TWI53G0912, TWI32G0521, TWI39G1109, TWI59G0548, TWI74G0036, TWI56G0321, TWI14G1160, TWI59G1417, TWI39G1249, TWI23G0129, TWI23G0746, TWI38G0578, TWI74G0297, TWI56G1368,
TWI15G0373, TWI14G1097, TWI53G0212, TWI23G0307, TWI38G1113, TWI34G1013, TWI60G0465, TWI63G0625, TWI38G2279, TWI12G1049, TWI34G1754, TWI18G1401, TWI14G0326, TWI56G0211

Protein modification > phosphorylation > TKL protein kinase superfamily > protein kinase (LRR-XII) (59):
- TWI09G0081
- TWI09G0247
- TWI09G0717
- TWI09G1181
- TWI09G1256
- TWI09G1583
- TWI12G0015
- TWI12G0143
- TWI12G0666
- TWI12G1031
- TWI12G1111
- TWI12G1136
- TWI12G1362
- TWI14G0378
- TWI15G0993
- TWI18G0874
- TWI23G0211
- TWI32G0271
- TWI34G1076
- TWI36G0091
- TWI36G0285
- TWI36G0994
- TWI38G0169
- TWI38G0320
- TWI38G1333
- TWI38G1520
- TWI39G0243
- TWI53G0126
- TWI53G1826
- TWI56G0008
- TWI56G0182
- TWI56G0198
- TWI56G0547
- TWI56G0578
- TWI56G0647
- TWI56G0707
- TWI56G0751
- TWI56G0767
- TWI56G0871
- TWI56G1145
- TWI56G1352
- TWI56G1462
- TWI60G0857
- TWI73G0016
- TWI73G0433
- TWI74G1203
- TWI74G1568
- TWI75G1454
- TWI75G1633
- TWI77G0121
- TWI77G0225
- TWI77G0306
- TWI77G0344
- TWI77G0958
- TWI79G0385
- TWI81G0465
- TWI81G0861
- TWI81G0973
- TWI81G0987

Protein modification > phosphorylation > TKL protein kinase superfamily > LRR-XIII protein kinase families (9):
TWI32G0954, TWI34G0385, TWI34G1588, TWI38G1387, TWI39G0541, TWI39G0941, TWI60G0650, TWI60G1463, TWI81G0342

Protein modification > phosphorylation > TKL protein kinase superfamily > protein kinase (LRR-XIV) (3):
- TWI31G0113
- TWI12G1072
- TWI79G0619

Protein modification > phosphorylation > TKL protein kinase superfamily > protein kinase (LRR-XV) (7):
TWI60G1057 TWI32G0907 TWI75G0354 TWI34G0455 TWI34G1424 TWI32G0710 TWI79G1168

Protein modification > phosphorylation > TKL protein kinase superfamily > protein kinase (CrlRLK1) (21):
TWI38G1022 TWI74G1082 TWI39G0046 TWI09G0290 TWI77G0374 TWI38G1575 TWI12G0171 TWI53G1680 TWI75G0186 TWI38G1245 TWI38G0645 TWI31G0026 TWI79G0868 TWI79G1654 TWI79G1007 TWI39G0020 TWI34G0560 TWI79G0741 TWI56G0109 TWI60G1324 TWI31G1000

Protein modification > phosphorylation > TKL protein kinase superfamily > protein kinase (DUF26) (42):
- TWI36G1446
- TWI38G1681
- TWI38G0604
- TWI38G2017
- TWI56G1088
- TWI32G0671
- TWI38G0964
- TWI38G0478
- TWI31G0782
- TWI18G0692
- TWI56G1417
- TWI36G0873
- TWI56G0275
- TWI38G1040
- TWI38G0808
- TWI38G0423
- TWI38G1041
- TWI36G0961
- TWI63G1444
- TWI38G0205
- TWI38G0329
- TWI38G1151
- TWI36G0835
- TWI38G1697
- TWI38G1096
- TWI63G1763
- TWI38G1685
- TWI38G0836
- TWI38G0325
- TWI38G1082
- TWI15G1134
- TWI75G0442
- TWI63G1150
- TWI38G0054
- TWI14G1234
- TWI36G1317
- TWI15G0415
- TWI38G0353
- TWI36G0540
- TWI34G1925
- TWI38G0868
- TWI15G0997

Protein modification > phosphorylation > TKL protein kinase superfamily > protein kinase (Extensin) (5):
- TWI23G0057
- TWI34G0315
- TWI56G0824
- TWI63G0106
- TWI75G1728

Protein modification > phosphorylation > TKL protein kinase superfamily > protein kinase (L-lectin) (40):
- TWI09G0726
- TWI14G0787
- TWI14G0832
- TWI14G1301
- TWI23G0898
- TWI23G1232
- TWI34G1929
- TWI38G0095
- TWI38G0340
- TWI38G0371
- TWI38G1131
- TWI39G0732
- TWI53G0371
- TWI53G0581
- TWI53G0902
- TWI53G0934
- TWI53G0948
- TWI53G1034
- TWI53G1041
- TWI53G1510
- TWI53G1928
- TWI53G2010
- TWI53G2150
- TWI59G0303
- TWI59G1324
- TWI59G1452
- TWI60G0636
- TWI74G0287
- TWI74G0586
- TWI74G0635
- TWI74G0865
- TWI74G0979
- TWI74G1473
- TWI74G1506
- TWI74G1672
- TWI77G0323
- TWI77G0732
- TWI77G0923
- TWI77G0926
- TWI79G0670

Protein modification > phosphorylation > TKL protein kinase superfamily > protein kinase (LRR-II) (18):
- TWI14G0043
- TWI14G0665
- TWI14G1034
- TWI14G1299
- TWI23G0457
- TWI23G1250
- TWI31G1211
- TWI32G0784
- TWI32G0795
- TWI34G1092
- TWI34G1974
- TWI36G1718
- TWI53G0702
- TWI59G1040
- TWI60G1437
- TWI74G0394
- TWI75G1128
- TWI77G0576

Protein modification > phosphorylation > TKL protein kinase superfamily > protein kinase (LRK10-1-like) (7):
TWI77G0678, TWI75G1721, TWI31G0956, TWI60G0982, TWI36G1329, TWI81G0188, TWI74G0852

Protein modification > phosphorylation > TKL protein kinase superfamily > protein kinase (LysM) (20):
- TWI39G0501
- TWI63G0762
- TWI09G1577
- TWI75G0519
- TWI36G0354
- TWI36G1589
- TWI09G1417
- TWI56G0931
- TWI79G1127
- TWI09G0751
- TWI18G1389
- TWI63G0877
- TWI09G0570
- TWI56G1289
- TWI36G0343
- TWI36G0069
- TWI75G1445
- TWI31G1486
- TWI79G1194
- TWI56G0151

Protein modification > phosphorylation > TKL protein kinase superfamily > protein kinase (PERK) (12):
TWI12G0631, TWI12G0747, TWI18G0606, TWI31G0134, TWI31G0233, TWI31G1033, TWI34G0599, TWI34G0842, TWI36G0393, TWI63G1014, TWI75G0352, TWI77G0973

Protein modification > phosphorylation > TKL protein kinase superfamily > protein kinase (RKF3) (7):
TWI12G1425, TWI14G1080, TWI14G1430, TWI32G0691, TWI56G1013, TWI59G0058, TWI59G0685

Protein modification > phosphorylation > TKL protein kinase superfamily > G-Lectin protein kinase families (35):
TWI14G1091, TWI53G0079, TWI38G1960, TWI74G1679, TWI63G1744, TWI74G0995, TWI34G0818, TWI53G0105, TWI75G1769, TWI09G0092, TWI53G0450, TWI36G0092, TWI32G1205, TWI79G0429, TWI75G1852, TWI23G1205, TWI38G1838, TWI75G1104, TWI38G1416, TWI34G0484, TWI63G1707, TWI34G0568, TWI56G0409, TWI56G0023, TWI63G0972,
TWI63G0844, TWI63G0016, TWI53G0669, TWI18G0179, TWI12G0877, TWI38G0889, TWI39G0920, TWI32G0350, TWI38G2107, TWI53G0544

Protein modification > phosphorylation > TKL protein kinase superfamily > protein kinase (WAK/WAKL) (27):
- TWI14G0365
- TWI31G0862
- TWI56G0502
- TWI77G0032
- TWI32G0592
- TWI74G0583
- TWI73G1236
- TWI59G0522
- TWI74G0494
- TWI56G0151
- TWI56G0475
- TWI79G0932
- TWI53G0886
- TWI59G0475
- TWI14G1119
- TWI56G0931
- TWI59G0541
- TWI34G1476
- TWI31G1025
- TWI34G0538
- TWI12G1464
- TWI73G0995
- TWI31G1017
- TWI34G0051
- TWI79G0618
- TWI09G0819
- TWI34G1944

Protein modification > phosphorylation > TKL protein kinase superfamily > protein kinase (Crinkly-like) (8):
TWI14G0126 TWI79G1160 TWI53G2119 TWI59G1272 TWI73G1035 TWI63G0962 TWI63G1594 TWI09G0635

Protein modification > phosphorylation > TKL protein kinase superfamily > protein kinase (C-Lectin) (1):
TWI75G0480

Protein modification > phosphorylation > TKL protein kinase superfamily > URK kinase families (5):
TWI75G0105, TWI36G0142, TWI79G1316, TWI31G1190, TWI14G0275

Protein modification > phosphorylation > TKL protein kinase superfamily > protein kinase (LRR-III) (54):
TWI09G0012, TWI09G0392, TWI12G0753, TWI13G0015, TWI14G0806, TWI15G0164, TWI15G0888, TWI15G1040, TWI18G1444, TWI23G0790, TWI23G1101, TWI31G0157, TWI31G0295, TWI31G0682, TWI31G1417, TWI32G0488, TWI32G1014, TWI32G1030, TWI34G0574, TWI34G1243, TWI34G1967, TWI36G0691, TWI36G0860, TWI36G1121, TWI38G1807,
TWI39G0879, TWI39G0960, TWI53G0118, TWI53G0154, TWI53G0791, TWI53G1468, TWI53G2027, TWI59G1082, TWI59G1264, TWI60G1158, TWI60G1319, TWI63G0921, TWI63G1769, TWI73G0569, TWI74G0012, TWI74G0118, TWI74G0838, TWI74G0841, TWI74G1470, TWI75G1093, TWI75G1166, TWI75G1233, TWI77G0170, TWI77G0786, TWI77G0933,
TWI77G0965, TWI79G1083, TWI81G0543, TWI81G0880

Protein modification > phosphorylation > TKL protein kinase superfamily > protein kinase (MAP3K-RAF) (55):
- TWI38G1349
- TWI73G0526
- TWI75G0144
- TWI79G0928
- TWI63G0664
- TWI34G1420
- TWI63G0358
- TWI15G0249
- TWI81G1030
- TWI36G0412
- TWI56G0367
- TWI32G0031
- TWI77G0826
- TWI32G0142
- TWI60G0641
- TWI09G1601
- TWI09G0330
- TWI53G1203
- TWI32G0716
- TWI14G1076
- TWI14G1443
- TWI63G1142
- TWI32G0009
- TWI59G0584
- TWI38G0155
- TWI34G0580
- TWI36G1778
- TWI53G1693
- TWI56G1330
- TWI77G0467
- TWI73G0176
- TWI81G0039
- TWI60G1272
- TWI53G1080
- TWI12G0368
- TWI38G1928
- TWI34G1649
- TWI53G0802
- TWI36G0678
- TWI63G1416
- TWI56G1160
- TWI38G1472
- TWI63G0890
- TWI12G0484
- TWI15G0809
- TWI34G0451
- TWI81G1063
- TWI38G1777
- TWI73G0125
- TWI38G1564
- TWI09G0427
- TWI36G0625
- TWI09G0215
- TWI79G1035
- TWI63G0476

Protein modification > phosphorylation > TKL protein kinase superfamily > MLK protein kinase families (5):
- TWI63G1025
- TWI53G0492
- TWI81G0513
- TWI59G1142
- TWI75G1436

Protein modification > phosphorylation > TKL protein kinase superfamily > protein kinase (PERK-related) (4):
TWI12G0313, TWI31G0227, TWI34G0814, TWI79G0251

Protein modification > phosphorylation > TKL protein kinase superfamily > receptor-like protein kinase (RLCK-II) (2):
- TWI53G0057
- TWI74G1141

Protein modification > phosphorylation > TKL protein kinase superfamily > receptor-like protein kinase (RLCK-IV) (3):
TWI23G0014, TWI63G0329, TWI79G1538

Protein modification > phosphorylation > TKL protein kinase superfamily > receptor-like protein kinase (RLCK-V) (13):
TWI73G1033, TWI14G0916, TWI36G1490, TWI79G0529, TWI59G1389, TWI12G0755, TWI09G1475, TWI31G0156, TWI39G1279, TWI59G1146, TWI56G1304, TWI56G0995, TWI53G0087

Protein modification > phosphorylation > TKL protein kinase superfamily > receptor-like protein kinase (RLCK-VI) (14):
TWI59G0823, TWI79G1001, TWI36G0383, TWI31G1053, TWI53G0844, TWI34G1881, TWI75G0161, TWI73G0312, TWI53G2128, TWI34G0153, TWI34G0093, TWI74G0299, TWI09G1264, TWI23G1022

Protein modification > phosphorylation > TKL protein kinase superfamily > RLCK-VII receptor-like protein kinase families (57):
- TWI09G0564
- TWI12G0574
- TWI14G0174
- TWI15G0709
- TWI15G0748
- TWI18G0161
- TWI18G0926
- TWI18G1402
- TWI31G0723
- TWI31G0900
- TWI31G1128
- TWI31G1390
- TWI31G1477
- TWI32G0058
- TWI32G0336
- TWI32G1026
- TWI34G0279
- TWI34G0697
- TWI34G0729
- TWI34G1585
- TWI34G1808
- TWI36G0263
- TWI36G1082
- TWI36G1314
- TWI38G0236
- TWI38G0706
- TWI38G1231
- TWI38G2209
- TWI39G1067
- TWI53G0908
- TWI53G0959
- TWI53G1044
- TWI53G1904
- TWI59G0039
- TWI60G0088
- TWI60G0233
- TWI60G0254
- TWI60G0744
- TWI60G0897
- TWI60G1652
- TWI63G0576
- TWI63G1040
- TWI63G1045
- TWI63G1225
- TWI63G1807
- TWI73G1222
- TWI74G0456
- TWI74G0498
- TWI75G0292
- TWI75G1218
- TWI75G1438
- TWI75G1798
- TWI75G1837
- TWI77G0896
- TWI79G0042
- TWI79G0988
- TWI81G0006

Protein modification > phosphorylation > TKL protein kinase superfamily > RLCK-VIII receptor-like protein kinase families (10):
- TWI74G0855
- TWI59G0125
- TWI15G1011
- TWI53G0263
- TWI23G0917
- TWI15G0668
- TWI15G0923
- TWI15G1215
- TWI31G1473
- TWI09G1610

Protein modification > phosphorylation > TKL protein kinase superfamily > RLCK-IX receptor-like protein kinase families (15):
TWI09G0110, TWI12G1159, TWI18G0028, TWI32G0270, TWI34G1142, TWI34G1975, TWI39G0502, TWI39G1129, TWI39G1281, TWI53G0479, TWI59G0392, TWI59G0515, TWI63G1821, TWI75G0507, TWI79G0277

Protein modification > phosphorylation > TKL protein kinase superfamily > protein kinase (LRR-IV) (5):
TWI39G1102, TWI14G1395, TWI23G0666, TWI14G0230, TWI81G0932

Protein modification > phosphorylation > TKL protein kinase superfamily > receptor-like protein kinase (RLCK-X) (4):
TWI12G0197, TWI18G0377, TWI32G1010, TWI34G0558

Protein modification > phosphorylation > TKL protein kinase superfamily > receptor-like protein kinase (RLCK-XI) (5):
TWI12G1116, TWI18G0232, TWI23G1008, TWI23G1067, TWI59G0625

Protein modification > phosphorylation > TKL protein kinase superfamily > receptor-like protein kinase (RLCK-XII) (12):
- TWI53G0776
- TWI75G0582
- TWI81G0498
- TWI77G0709
- TWI56G0870
- TWI15G0976
- TWI79G0028
- TWI14G0660
- TWI14G1337
- TWI31G0031
- TWI12G1385
- TWI59G0569

Protein modification > phosphorylation > TKL protein kinase superfamily > receptor-like protein kinase (RLCK-XIII) (1):
TWI81G0796

Protein modification > phosphorylation > TKL protein kinase superfamily > receptor-like protein kinase (RLCK-XV) (5):
TWI12G1065, TWI14G1153, TWI34G1748, TWI39G0484, TWI63G1200

Protein modification > phosphorylation > TKL protein kinase superfamily > receptor-like protein kinase (RLCK-Os) (4):
- TWI32G0743
- TWI34G1612
- TWI34G1782
- TWI60G0669

Protein modification > phosphorylation > TKL protein kinase superfamily > protein kinase (LRR-V) (8):
- TWI12G1364
- TWI18G0837
- TWI23G0460
- TWI38G1871
- TWI59G1357
- TWI63G0208
- TWI75G1703
- TWI77G0256

Protein modification > phosphorylation > TKL protein kinase superfamily > LRR-VI protein kinase families (14):
TWI09G1449 TWI14G1224 TWI18G0025 TWI31G0256 TWI38G1255 TWI38G1474 TWI38G1502 TWI39G0293 TWI56G1208 TWI60G0369 TWI60G1256 TWI63G0610 TWI73G0012 TWI81G0264

Protein modification > phosphorylation > TKL protein kinase superfamily > protein kinase (LRR-VII) (10):
TWI09G1606, TWI34G1131, TWI38G0466, TWI38G1952, TWI53G2063, TWI73G0111, TWI74G0179, TWI77G0654, TWI79G0146, TWI81G0854

Protein modification > phosphorylation > TKL protein kinase superfamily > LRR-VIII protein kinase families (20):
- TWI09G0049
- TWI09G0516
- TWI09G1120
- TWI38G2049
- TWI38G2264
- TWI39G0027
- TWI39G0328
- TWI39G0448
- TWI39G0504
- TWI39G1181
- TWI53G0719
- TWI53G0865
- TWI53G2071
- TWI59G0440
- TWI59G0512
- TWI73G0043
- TWI73G0590
- TWI73G0799
- TWI74G0029
- TWI79G1163

Protein modification > phosphorylation > TKL protein kinase superfamily > protein kinase (LRR-IX) (6):
TWI09G1470, TWI31G1131, TWI53G0982, TWI53G1624, TWI74G0613, TWI77G0674

Identifier: 18.4.1
Parent bin: Protein modification > phosphorylation
Child terms with annotated genes: Protein modification > phosphorylation > TKL protein kinase superfamily > protein kinase (LRR-I) (10); Protein modification > phosphorylation > TKL protein kinase superfamily > LRR-X protein kinase families (22); Protein modification > phosphorylation > TKL protein kinase superfamily > protein kinase (LRR-XI) (39); Protein modification > phosphorylation > TKL protein kinase superfamily > protein kinase (LRR-XII) (59); Protein modification > phosphorylation > TKL protein kinase superfamily > LRR-XIII protein kinase families (9); Protein modification > phosphorylation > TKL protein kinase superfamily > protein kinase (LRR-XIV) (3); Protein modification > phosphorylation > TKL protein kinase superfamily > protein kinase (LRR-XV) (7); Protein modification > phosphorylation > TKL protein kinase superfamily > protein kinase (CrlRLK1) (21); Protein modification > phosphorylation > TKL protein kinase superfamily > protein kinase (DUF26) (42); Protein modification > phosphorylation > TKL protein kinase superfamily > protein kinase (Extensin) (5); Protein modification > phosphorylation > TKL protein kinase superfamily > protein kinase (L-lectin) (40); Protein modification > phosphorylation > TKL protein kinase superfamily > protein kinase (LRR-II) (18); Protein modification > phosphorylation > TKL protein kinase superfamily > protein kinase (LRK10-1-like) (7); Protein modification > phosphorylation > TKL protein kinase superfamily > protein kinase (LysM) (20); Protein modification > phosphorylation > TKL protein kinase superfamily > protein kinase (PERK) (12); Protein modification > phosphorylation > TKL protein kinase superfamily > protein kinase (RKF3) (7); Protein modification > phosphorylation > TKL protein kinase superfamily > G-Lectin protein kinase families (35); Protein modification > phosphorylation > TKL protein kinase superfamily > protein kinase (WAK/WAKL) (27); Protein modification > phosphorylation > TKL protein kinase superfamily > protein kinase (Crinkly-like) (8); Protein modification > phosphorylation > TKL protein kinase superfamily > protein kinase (C-Lectin) (1); Protein modification > phosphorylation > TKL protein kinase superfamily > URK kinase families (5); Protein modification > phosphorylation > TKL protein kinase superfamily > protein kinase (LRR-III) (54); Protein modification > phosphorylation > TKL protein kinase superfamily > protein kinase (MAP3K-RAF) (55); Protein modification > phosphorylation > TKL protein kinase superfamily > MLK protein kinase families (5); Protein modification > phosphorylation > TKL protein kinase superfamily > protein kinase (PERK-related) (4); Protein modification > phosphorylation > TKL protein kinase superfamily > receptor-like protein kinase (RLCK-II) (2); Protein modification > phosphorylation > TKL protein kinase superfamily > receptor-like protein kinase (RLCK-IV) (3); Protein modification > phosphorylation > TKL protein kinase superfamily > receptor-like protein kinase (RLCK-V) (13); Protein modification > phosphorylation > TKL protein kinase superfamily > receptor-like protein kinase (RLCK-VI) (14); Protein modification > phosphorylation > TKL protein kinase superfamily > RLCK-VII receptor-like protein kinase families (57); Protein modification > phosphorylation > TKL protein kinase superfamily > RLCK-VIII receptor-like protein kinase families (10); Protein modification > phosphorylation > TKL protein kinase superfamily > RLCK-IX receptor-like protein kinase families (15); Protein modification > phosphorylation > TKL protein kinase superfamily > protein kinase (LRR-IV) (5); Protein modification > phosphorylation > TKL protein kinase superfamily > receptor-like protein kinase (RLCK-X) (4); Protein modification > phosphorylation > TKL protein kinase superfamily > receptor-like protein kinase (RLCK-XI) (5); Protein modification > phosphorylation > TKL protein kinase superfamily > receptor-like protein kinase (RLCK-XII) (12); Protein modification > phosphorylation > TKL protein kinase superfamily > receptor-like protein kinase (RLCK-XIII) (1); Protein modification > phosphorylation > TKL protein kinase superfamily > receptor-like protein kinase (RLCK-XV) (5); Protein modification > phosphorylation > TKL protein kinase superfamily > receptor-like protein kinase (RLCK-Os) (4); Protein modification > phosphorylation > TKL protein kinase superfamily > protein kinase (LRR-V) (8); Protein modification > phosphorylation > TKL protein kinase superfamily > LRR-VI protein kinase families (14); Protein modification > phosphorylation > TKL protein kinase superfamily > protein kinase (LRR-VII) (10); Protein modification > phosphorylation > TKL protein kinase superfamily > LRR-VIII protein kinase families (20); Protein modification > phosphorylation > TKL protein kinase superfamily > protein kinase (LRR-IX) (6)
